Murein Recycling in Legionella massiliensis LegA
Subsystem of EMBL GEMs Legionella massiliensis LegA, a genome-scale metabolic model of Legionella massiliensis LegA. It holds 28 reactions and 20 genes.
The model file names no subsystems; reactions are grouped by the subsystem or pathway that their identifiers have in BiGG, VMH, KEGG or MetaCyc, so a group may be only a fragment of its pathway.

1. D-alanine-D-alanine dipeptidase, EC 3.4.13.22
   D-Alanyl-D-alanine + H2O => 2 D-Alanine  (cytosol)
   Genes: WP_043872458.1 or WP_052403275.1

2. L-alanyl-gamma-glutamate epimerase, EC 5.1.1.20
   L-alanine-D-glutamate <=> L-alanine-L-glutamate  (cytosol)
   Genes: WP_043874882.1

3. L-alanyl-gamma-L-glutamate peptidase, EC 3.4.13.18
   L-alanine-L-glutamate + H2O => L-Alanine + L-Glutamate  (cytosol)

4. Murein D,D-endopeptidase (murein5px4p) (periplasm)
   H2O + Two disacharide linked murein units, pentapeptide crosslinked tetrapeptide (A2pm->D-ala) (middle of chain) => Two linked disacharide pentapeptide and tetrapeptide murein units (uncrosslinked, middle of chain)  (periplasm)
   Genes: WP_043872462.1 or WP_043873379.1

5. Murein D,D-endopeptidase (murein4px4px4p) (periplasm)
   H2O + Three disacharide linked murein units (tetrapeptide crosslinked tetrapeptide (A2pm->D-ala) & tetrapeptide corsslinked tetrapeptide (A2pm->D-ala)) (middle of chain) => Three disacharide linked murein units (tetrapeptide crosslinked tetrapeptide (A2pm->D-ala), one uncrosslinked tetrapaptide) (middle of chain)  (periplasm)
   Genes: WP_043872462.1 or WP_043873379.1

6. Murein lytic transglycosylase (murein4px4p4p) (periplasm)
   Three disacharide linked murein units (tetrapeptide crosslinked tetrapeptide (A2pm->D-ala), one uncrosslinked tetrapaptide) (middle of chain) => N-Acetyl-D-glucosamine(anhydrous)N-Acetylmuramyl-tetrapeptide + Two disacharide linked murein units, tetrapeptide corsslinked tetrapeptide (A2pm->D-ala) (middle of chain)  (periplasm)
   Genes: WP_043873496.1 or WP_044011968.1 or WP_044012271.1 or WP_052403274.1

7. N-Acetyl-D-glucosamine(anhydrous)N-Acetylmuramyl-tetrapeptide amidase (periplasm)
   N-Acetyl-D-glucosamine(anhydrous)N-Acetylmuramyl-tetrapeptide + H2O => L-alanine-D-glutamate-meso-2,6-diaminoheptanedioate-D-alanine + N-Acetyl-D-glucosamine(anhydrous)N-Acetylmuramic acid  (periplasm)
   Genes: WP_043874350.1

8. Tetrapeptide (LalaDgluMdapDala) transport via ABC system (periplasm)
   ATP [cytosol] + H2O [cytosol] + L-alanine-D-glutamate-meso-2,6-diaminoheptanedioate-D-alanine [periplasm] => L-alanine-D-glutamate-meso-2,6-diaminoheptanedioate-D-alanine [cytosol] + ADP [cytosol] + H+ [cytosol] + Phosphate [cytosol]

9. UDP-N-acetylmuramate:L-alanyl-gamma-D-glutamyl-meso-diaminopimelate-D-alanine ligase
   L-alanine-D-glutamate-meso-2,6-diaminoheptanedioate-D-alanine + ATP + UDP-N-acetylmuramate => ADP + H+ + Phosphate + UDP-N-acetylmuramoyl-L-alanyl-D-gamma-glutamyl-meso-2,6-diaminopimelate-D-alanine  (cytosol)
   Genes: WP_044011734.1

10. UDP-N-acetylmuramoyl-L-alanyl-D-gamma-glutamyl-meso-2,6-diaminopimelate-D-alanine L,D-carboxypeptidase
   H2O + UDP-N-acetylmuramoyl-L-alanyl-D-gamma-glutamyl-meso-2,6-diaminopimelate-D-alanine => D-Alanine + UDP-N-acetylmuramoyl-L-alanyl-D-gamma-glutamyl-meso-2,6-diaminopimelate  (cytosol)

11. GlcNAc-anhMurNAc transport in via proton symport (periplasm)
   N-Acetyl-D-glucosamine(anhydrous)N-Acetylmuramic acid [periplasm] + H+ [periplasm] => N-Acetyl-D-glucosamine(anhydrous)N-Acetylmuramic acid [cytosol] + H+ [cytosol]
   Genes: WP_044012034.1

12. N-Acetyl-D-glucosamine(anhydrous)N-Acetylmuramyl beta -1,4-N-acetylglucosaminidase
   N-Acetyl-D-glucosamine(anhydrous)N-Acetylmuramic acid + H2O => N-Acetyl-D-glucosamine + 1,6-anhydrous-N-Acetylmuramate  (cytosol)
   Genes: WP_044011836.1

13. N-acetylglucosamine kinase, EC 2.7.1.59
   N-Acetyl-D-glucosamine + ATP => N-Acetyl-D-glucosamine 6-phosphate + ADP + H+  (cytosol)

14. 1,6-anhydrous-N-Acetylmuramate kinase
   1,6-anhydrous-N-Acetylmuramate + ATP + H2O => N-acetylmuramate 6-phosphate + ADP + H+  (cytosol)
   Genes: WP_044012497.1

15. GlcNAc-anhMurNAc tetrapeptide transport in via proton symport (periplasm)
   N-Acetyl-D-glucosamine(anhydrous)N-Acetylmuramyl-tetrapeptide [periplasm] + H+ [periplasm] => N-Acetyl-D-glucosamine(anhydrous)N-Acetylmuramyl-tetrapeptide [cytosol] + H+ [cytosol]
   Genes: WP_044012034.1

16. N-Acetyl-D-glucosamine(anhydrous)N-Acetylmuramyl-tetrapeptide beta -1,4-N-acetylglucosaminidase
   N-Acetyl-D-glucosamine(anhydrous)N-Acetylmuramyl-tetrapeptide + H2O => N-Acetyl-D-glucosamine + 1,6-anhydrous-N-Acetylmuramyl-tetrapeptide  (cytosol)
   Genes: WP_044011836.1

17. Anhydrous-N-Acetylmuramyl-tetrapeptide amidase
   1,6-anhydrous-N-Acetylmuramyl-tetrapeptide + H2O => L-alanine-D-glutamate-meso-2,6-diaminoheptanedioate-D-alanine + 1,6-anhydrous-N-Acetylmuramate  (cytosol)

18. Murein D,D-endopeptidase (murein4px4p) (periplasm)
   H2O + Two disacharide linked murein units, tetrapeptide corsslinked tetrapeptide (A2pm->D-ala) (middle of chain) => Two linked disacharide tetrapeptide murein units (uncrosslinked, middle of chain)  (periplasm)
   Genes: WP_043872462.1 or WP_043873379.1

19. Murein lytic transglycosylase (murein4p4p) (periplasm)
   Two linked disacharide tetrapeptide murein units (uncrosslinked, middle of chain) => 2 N-Acetyl-D-glucosamine(anhydrous)N-Acetylmuramyl-tetrapeptide  (periplasm)
   Genes: WP_043873496.1 or WP_044011968.1 or WP_044012271.1 or WP_052403274.1

20. Murein L,D-endopeptidase (murein5px3p) (periplasm)
   H2O + Two disacharide linked murein units, pentapeptide corsslinked tripeptide (A2pm->A2pm) (middle of chain) => Two linked disacharide pentapeptide and tripeptide murein units (uncrosslinked, middle of chain)  (periplasm)
   Genes: WP_043872405.1 or WP_043873754.1 or WP_043874320.1 or WP_043874321.1 or WP_044011703.1 or WP_044011738.1

21. Murein lytic transglycosylase (murein4p3p) (periplasm)
   Two linked disacharide tetrapeptide and tripeptide murein units (uncrosslinked, middle of chain) => N-Acetyl-D-glucosamine(anhydrous)N-Acetylmuramyl-tripeptide + N-Acetyl-D-glucosamine(anhydrous)N-Acetylmuramyl-tetrapeptide  (periplasm)
   Genes: WP_043873496.1 or WP_044011968.1 or WP_044012271.1 or WP_052403274.1

22. N-Acetyl-D-glucosamine(anhydrous)N-Acetylmuramyl-tripeptide amidase (periplasm)
   N-Acetyl-D-glucosamine(anhydrous)N-Acetylmuramyl-tripeptide + H2O => L-alanine-D-glutamate-meso-2,6-diaminoheptanedioate + N-Acetyl-D-glucosamine(anhydrous)N-Acetylmuramic acid  (periplasm)
   Genes: WP_043874350.1

23. Tripeptide (LalaDgluMdap) transport via ABC system (periplasm)
   ATP [cytosol] + H2O [cytosol] + L-alanine-D-glutamate-meso-2,6-diaminoheptanedioate [periplasm] => L-alanine-D-glutamate-meso-2,6-diaminoheptanedioate [cytosol] + ADP [cytosol] + H+ [cytosol] + Phosphate [cytosol]

24. UDP-N-acetylmuramate:L-alanyl-gamma-D-glutamyl-meso-diaminopimelate ligase
   L-alanine-D-glutamate-meso-2,6-diaminoheptanedioate + ATP + UDP-N-acetylmuramate => ADP + H+ + Phosphate + UDP-N-acetylmuramoyl-L-alanyl-D-gamma-glutamyl-meso-2,6-diaminopimelate  (cytosol)
   Genes: WP_044011734.1

25. GlcNAc-anhMurNAc tripeptide transport in via proton symport (periplasm)
   N-Acetyl-D-glucosamine(anhydrous)N-Acetylmuramyl-tripeptide [periplasm] + H+ [periplasm] => N-Acetyl-D-glucosamine(anhydrous)N-Acetylmuramyl-tripeptide [cytosol] + H+ [cytosol]
   Genes: WP_044012034.1

26. N-Acetyl-D-glucosamine(anhydrous)N-Acetylmuramyl-tripeptide beta -1,4-N-acetylglucosaminidase
   N-Acetyl-D-glucosamine(anhydrous)N-Acetylmuramyl-tripeptide + H2O => N-Acetyl-D-glucosamine + 1,6-anhydrous-N-Acetylmuramyl-tripeptide  (cytosol)
   Genes: WP_044011836.1

27. Anhydrous-N-Acetylmuramyl-tripeptide amidase
   1,6-anhydrous-N-Acetylmuramyl-tripeptide + H2O => L-alanine-D-glutamate-meso-2,6-diaminoheptanedioate + 1,6-anhydrous-N-Acetylmuramate  (cytosol)

28. Murein lytic transglycosylase (murein3p3p) (periplasm)
   Two linked disacharide tripeptide murein units (uncrosslinked, middle of chain) => 2 N-Acetyl-D-glucosamine(anhydrous)N-Acetylmuramyl-tripeptide  (periplasm)
   Genes: WP_043873496.1 or WP_044011968.1 or WP_044012271.1 or WP_052403274.1

Genes: WP_043874350.1, WP_044011836.1, WP_044012034.1, WP_043872458.1, WP_052403275.1, WP_043874882.1, WP_044012497.1, WP_043872462.1, WP_043873379.1, WP_043872405.1, WP_043873754.1, WP_043874320.1, WP_043874321.1, WP_044011703.1, WP_044011738.1, WP_043873496.1, WP_044011968.1, WP_044012271.1, WP_052403274.1, WP_044011734.1